Bacterial secretion system - Streptococcus periodonticum
KEGG pathway spei03070
Organism: Streptococcus periodonticum (Prokaryotes > Bacteria > Bacilli > Streptococcus)
The steps and any description are KEGG's general ones. This genome's genes are matched to them by orthology.
Class: Environmental Information Processing > Membrane transport

[Genes]
- secE (EHW89_00630): preprotein translocase subunit SecE [K03073]
- secG (EHW89_04030): preprotein translocase subunit SecG [K03075]
- secY (EHW89_08325): preprotein translocase subunit SecY [K03076]
- yajC (EHW89_01105): preprotein translocase subunit YajC [K03210]
- yidC (EHW89_06800): membrane protein insertase YidC [K03217]
- yidC (EHW89_08155): membrane protein insertase YidC [K03217]
- secA (EHW89_07230): preprotein translocase subunit SecA [K03070; EC 7.4.2.8]
- ftsY (EHW89_03285): signal recognition particle-docking protein FtsY [K03110]
- ffh (EHW89_04490): signal recognition particle protein [K03106; EC 3.6.5.4]
